Organism: Cyanidioschyzon merolae
Source: MapMan bin assignment (Mercator4 X4, Ensembl Plants 39)

Genes assigned to this bin (1):
- CYME_CMO152C (signal recognition particle recognition component SRP54)

MapMan bin: Protein translocation > endoplasmic reticulum > co-translational insertion system > SRP (signal recognition particle) complex > SRP54 component
Identifier: 23.3.1.1.5
Parent bin: Protein translocation > endoplasmic reticulum > co-translational insertion system > SRP (signal recognition particle) complex
